MapMan bin: Protein homeostasis > ubiquitin-proteasome system > 26S proteasome > 19S regulatory particle > non-ATPase components > regulatory component RPN2
Species: Sorghum bicolor
Database: MapMan bin assignment (PLAZA 5.0)
Identifier: 19.2.5.2.2.2
Parent bin: Protein homeostasis > ubiquitin-proteasome system > 26S proteasome > 19S regulatory particle > non-ATPase components

Genes assigned to this bin (2):
- LOC8072167 (26S proteasome non-ATPase regulatory subunit 1 homolog A)
- LOC8063939 (26S proteasome non-ATPase regulatory subunit 1 homolog A)
